A KEGG organism pathway
Organism: Kangiella profundi (Prokaryotes > Bacteria > other Gammaproteobacteria > Kangiella)
Derived from the reference map by orthology, which does not show that the pathway is active here.

Interactions and regulation (reference wiring, genes placed by orthology):
Orthophosphate is linked to the complex of CW740_09840 [pstB] + pstA + CW740_09850 [pstC] + CW740_09795 [pstS]/CW740_01115 [pstS] (relation type not given).
Capsular polysaccharide is linked to the complex of CW740_04230 [kpsM] + CW740_04235 [kpsT] + CW740_04240 [kpsE] (relation type not given).
Sodium cation is linked to the complex of CW740_09030 [natA] + CW740_09025 [natB] (relation type not given).
Fe3+ is linked to the complex of CW740_08155 [afuC] + CW740_11525 [afuB] + CW740_11530 [afuA] (relation type not given).
Lipoprotein is linked to the complex of lolD + CW740_06425 [lolC_E_F] (relation type not given).
Lipopolysaccharide is linked to the complex of lptB + CW740_08480 [lptG] + lptF (relation type not given).
Heme is linked to the complex of ccmA + ccmB + CW740_07715 [ccmC] (relation type not given).
Dipeptide/Heme/5-Aminolevulinate is linked to the complex of CW740_09105 [dppF] + dppD + CW740_09095 [dppC] + CW740_09090 [dppB] + CW740_09085 [dppA] (relation type not given).
Phospholipid is linked to CW740_07430 [mlaC]/CW740_04200 [mlaC] (relation type not given).

Genes:
CW740_11530: Fe(3+) ABC transporter substrate-binding protein [K02012]
CW740_11525: iron ABC transporter permease [K02011]
CW740_08155: iron ABC transporter ATP-binding protein [K02010; EC 7.2.2.7]
CW740_07430: toluene tolerance protein [K07323]
CW740_04200: toluene tolerance protein [K07323]
CW740_09795: phosphate-binding protein [K02040]
CW740_01115: flagellar motor protein MotB [K02040]
CW740_09850: phosphate ABC transporter permease [K02037]
pstA (CW740_09845): phosphate ABC transporter, permease protein PstA [K02038]
CW740_09840: phosphate ABC transporter ATP-binding protein [K02036; EC 7.3.2.1]
CW740_09085: ABC transporter substrate-binding protein [K12368]
CW740_09090: dipeptide ABC transporter permease DppB [K12369]
CW740_09095: dipeptide ABC transporter permease DppC [K12370]
dppD (CW740_09100): dipeptide ABC transporter ATP-binding protein DppD [K12371]
CW740_09105: peptide ABC transporter ATP-binding protein [K12372]
CW740_04240: lipopolysaccharide biosynthesis protein [K10107]
CW740_04230: ABC transporter [K09688]
CW740_04235: ABC transporter ATP-binding protein [K09689; EC 7.6.2.12]
CW740_09025: ABC transporter permease [K09696]
CW740_09030: ABC transporter [K09697; EC 7.2.2.4]
CW740_06425: lipoprotein-releasing system transmembrane subunit LolC [K09808]
lolD (CW740_06420): lipoprotein-releasing system ATP-binding protein LolD [K09810; EC 7.6.2.-]
ccmD (CW740_07710): heme exporter protein CcmD [K02196]
CW740_07715: heme ABC transporter permease [K02195]
ccmB (CW740_07720): heme exporter protein CcmB [K02194]
ccmA (CW740_07725): heme ABC exporter ATP-binding protein CcmA [K02193; EC 7.6.2.5]
lptF (CW740_08485): LPS export ABC transporter permease LptF [K07091]
CW740_08480: LPS export ABC transporter permease LptG [K11720]
lptB (CW740_02940): LPS export ABC transporter ATP-binding protein [K06861; EC 7.5.2.5]
CW740_12060: cell division protein FtsX [K09811]
ftsE (CW740_12055): cell division ATP-binding protein FtsE [K09812]
msbA (CW740_06385): lipid A export permease/ATP-binding protein MsbA [K11085; EC 7.5.2.6]

The pathway described above: ABC transporters - Kangiella profundi
KEGG pathway kpd02010
Class: Environmental Information Processing > Membrane transport
